A KEGG organism pathway
Organism: Rosistilla ulvae (Prokaryotes > Bacteria > Planctomycetota > Rosistilla)
Projected from a reference pathway through KEGG orthologs, so not all of it need apply to this organism.

## Reaction sequence 1
1) Pyruvate => (S)-2-Acetolactate. (S)-2-Acetolactate + CO2 <=> 2 Pyruvate (R00226, EC 2.2.1.6). Catalysed by acetolactate synthase I/II/III large subunit: ilvB (EC9_20130), budB (EC9_32290); acetolactate synthase I/III small subunit: ilvH (EC9_20980).
2) (S)-2-Acetolactate <=> 3-Hydroxy-3-methyl-2-oxobutanoic acid (R05071, EC 1.1.1.86). Catalysed by ketol-acid reductoisomerase: ilvC (EC9_20990).
3) 3-Hydroxy-3-methyl-2-oxobutanoic acid <=> (R)-2,3-Dihydroxy-3-methylbutanoate. (R)-2,3-Dihydroxy-3-methylbutanoate + NADP+ <=> 3-Hydroxy-3-methyl-2-oxobutanoic acid + NADPH + H+ (R04440, EC 1.1.1.86). Catalysed by ketol-acid reductoisomerase: ilvC.
- Alternative to steps 2-3: (S)-2-Acetolactate => (R)-2,3-Dihydroxy-3-methylbutanoate. (R)-2,3-Dihydroxy-3-methylbutanoate + NADP+ <=> (S)-2-Acetolactate + NADPH + H+ (R04439, EC 1.1.1.86). Catalysed by ketol-acid reductoisomerase: ilvC.
4) (R)-2,3-Dihydroxy-3-methylbutanoate => 3-Methyl-2-oxobutanoic acid. (R)-2,3-Dihydroxy-3-methylbutanoate <=> 3-Methyl-2-oxobutanoic acid + H2O (R04441, EC 4.2.1.9). Catalysed by dihydroxy-acid dehydratase: ilvD_2 (EC9_54180).
5) 3-Methyl-2-oxobutanoic acid => L-Valine. L-Valine + 2-Oxoglutarate <=> 3-Methyl-2-oxobutanoic acid + L-Glutamate (R01214, EC 2.6.1.42). Catalysed by branched-chain amino acid aminotransferase: ilvE_1 (EC9_12140), ilvE_2 (EC9_24320), ilvE_3 (EC9_48020).
6) New starting compound: 2-Oxobutanoate => (S)-2-Aceto-2-hydroxybutanoate. Pyruvate + 2-Oxobutanoate <=> (S)-2-Aceto-2-hydroxybutanoate + CO2 (R08648, EC 2.2.1.6). Catalysed by acetolactate synthase I/II/III large subunit: ilvB, budB; acetolactate synthase I/III small subunit: ilvH.
7) (S)-2-Aceto-2-hydroxybutanoate <=> (R)-3-Hydroxy-3-methyl-2-oxopentanoate (R05069, EC 1.1.1.86). Catalysed by ketol-acid reductoisomerase: ilvC.
8) (R)-3-Hydroxy-3-methyl-2-oxopentanoate <=> (R)-2,3-Dihydroxy-3-methylpentanoate. (R)-2,3-Dihydroxy-3-methylpentanoate + NADP+ <=> (R)-3-Hydroxy-3-methyl-2-oxopentanoate + NADPH + H+ (R05068, EC 1.1.1.86). Catalysed by ketol-acid reductoisomerase: ilvC.
9) (R)-2,3-Dihydroxy-3-methylpentanoate => (S)-3-Methyl-2-oxopentanoic acid. (R)-2,3-Dihydroxy-3-methylpentanoate <=> (S)-3-Methyl-2-oxopentanoic acid + H2O (R05070, EC 4.2.1.9). Catalysed by dihydroxy-acid dehydratase: ilvD_2.
10) (S)-3-Methyl-2-oxopentanoic acid => L-Isoleucine. L-Isoleucine + 2-Oxoglutarate <=> (S)-3-Methyl-2-oxopentanoic acid + L-Glutamate (R02199, EC 2.6.1.42). Catalysed by branched-chain amino acid aminotransferase: ilvE_1, ilvE_2, ilvE_3.

## Reaction sequence 2
1) 3-Methyl-2-oxobutanoic acid + Acetyl-CoA => alpha-Isopropylmalate. alpha-Isopropylmalate + CoA <=> Acetyl-CoA + 3-Methyl-2-oxobutanoic acid + H2O (R01213, EC 2.3.3.13). Catalysed by 2-isopropylmalate synthase: leuA_1 (EC9_05300), leuA_2 (EC9_28000).
2) alpha-Isopropylmalate <=> (2R,3S)-3-Isopropylmalate. alpha-Isopropylmalate <=> 2-Isopropylmaleate + H2O (R03968, EC 4.2.1.33). Catalysed by 3-isopropylmalate/(R)-2-methylmalate dehydratase large subunit: leuC (EC9_46180); 3-isopropylmalate/(R)-2-methylmalate dehydratase small subunit: leuD (EC9_46170). Then: (2R,3S)-3-Isopropylmalate <=> 2-Isopropylmaleate + H2O (R04001, EC 4.2.1.33). Catalysed by 3-isopropylmalate/(R)-2-methylmalate dehydratase large subunit: leuC; 3-isopropylmalate/(R)-2-methylmalate dehydratase small subunit: leuD.
3) (2R,3S)-3-Isopropylmalate => 4-Methyl-2-oxopentanoate. (2R,3S)-3-Isopropylmalate + NAD+ <=> (2S)-2-Isopropyl-3-oxosuccinate + NADH + H+ (R04426, EC 1.1.1.85). Catalysed by 3-isopropylmalate dehydrogenase: leuB (EC9_42020). Then: 4-Methyl-2-oxopentanoate + CO2 <=> (2S)-2-Isopropyl-3-oxosuccinate (R01652). Non-enzymatic.

## Reaction sequence 3 (genes listed for only part of it)
1) Pyruvate => (R)-2-Methylmalate. Reaction R07399. No gene is listed for this step.
2) (R)-2-Methylmalate => 2-Methylmaleate. (R)-2-Methylmalate <=> 2-Methylmaleate + H2O (R03896, EC 4.2.1.35). Catalysed by 3-isopropylmalate/(R)-2-methylmalate dehydratase large subunit: leuC; 3-isopropylmalate/(R)-2-methylmalate dehydratase small subunit: leuD.
3) 2-Methylmaleate => D-erythro-3-Methylmalate. 2-Methylmaleate + H2O <=> D-erythro-3-Methylmalate (R03898, EC 4.2.1.35). Catalysed by 3-isopropylmalate/(R)-2-methylmalate dehydratase large subunit: leuC; 3-isopropylmalate/(R)-2-methylmalate dehydratase small subunit: leuD.
4) D-erythro-3-Methylmalate => 2-Oxobutanoate. 2-Oxobutanoate + CO2 + NADH + H+ <=> D-erythro-3-Methylmalate + NAD+ (R00994, EC 1.1.1.85). Catalysed by 3-isopropylmalate dehydrogenase: leuB.

## Further reactions
- L-Threonine => 2-Oxobutanoate. L-Threonine <=> 2-Oxobutanoate + Ammonia (R00996, EC 4.3.1.19). Catalysed by threonine dehydratase: ilvA (EC9_01930).
- L-Leucine <=> 4-Methyl-2-oxopentanoate. L-Leucine + 2-Oxoglutarate <=> 4-Methyl-2-oxopentanoate + L-Glutamate (R01090, EC 2.6.1.42). Catalysed by branched-chain amino acid aminotransferase: ilvE_1, ilvE_2, ilvE_3.

Name of this pathway: Valine, leucine and isoleucine biosynthesis - Rosistilla ulvae
KEGG pathway ruv00290
Class: Metabolism > Amino acid metabolism

## Modules complete in this genome
- Valine/isoleucine biosynthesis, pyruvate => valine / 2-oxobutanoate => isoleucine (M00019)
- Isoleucine biosynthesis, threonine => 2-oxobutanoate => isoleucine (M00570)
- Leucine biosynthesis, 2-oxoisovalerate => 2-oxoisocaproate (M00432)
